Inorganic Ion Transport and Metabolism in bacterium MS4
Subsystem of EMBL GEMs bacterium MS4, a genome-scale metabolic model of bacterium MS4. It holds 23 reactions and 15 genes.
The model file names no subsystems; reactions are grouped by the subsystem or pathway that their identifiers have in BiGG, VMH, KEGG or MetaCyc, so a group may be only a fragment of its pathway.

reaction | equation | compartment | EC | gene rule | PMID
CLt3_2pp: Chloride transport out via proton antiport (2:1) (periplasm) | H+ [cytosol] + 2 Chloride [periplasm] -> 2 Chloride [cytosol] + H+ [periplasm] | several | - | WP_052010398.1 | -
COBALT2t3pp: Cobalt (Co+2) transport out via proton antiport (periplasm) | Co2+ [cytosol] + H+ [periplasm] -> H+ [cytosol] + Co2+ [periplasm] | several | - | WP_038323340.1 | -
CU2tpp: Copper transport in via permease (no H+) | Cu2+ [periplasm] -> Cu2+ [cytosol] | several | - | - | -
ENTERES: Enterochelin Esterase | Enterochelin + 3 H2O -> 3 2,3-dihydroxybenzoylserine + 3 H+ | cytosol | 3.1.1 | - | -
MG2uabcpp: Magnesium (Mg+2) ABC transporter (ubtake, periplasm) | ATP [cytosol] + H2O [cytosol] + Magnesium [periplasm] -> ADP [cytosol] + H+ [cytosol] + Magnesium [cytosol] + Phosphate [cytosol] | several | 3.6.3.2 | WP_038325480.1 or WP_042081664.1 or WP_081928171.1 | -
MN2t3pp: Manganese (Mn+2) transport out via proton antiport (periplasm) | Mn2+ [cytosol] + H+ [periplasm] -> H+ [cytosol] + Mn2+ [periplasm] | several | - | WP_038323340.1 | -
MOBDabcpp: Molybdate transport via ABC system (periplasm) | ATP [cytosol] + H2O [cytosol] + Molybdate [periplasm] -> ADP [cytosol] + H+ [cytosol] + Molybdate [cytosol] + Phosphate [cytosol] | several | 3.6.3.29 | WP_038322463.1 and WP_038322464.1 and WP_038322465.1 and WP_038322466.1 | -
N2Otpp: Nitrious oxide transport (diffusion) | Nitrous oxide [periplasm] <-> Nitrous oxide [cytosol] | several | - | none (spontaneous) | -
NAt3_1p5pp: Sodium proton antiporter (H:NA is 1.5) (periplasm) | 2 Sodium [cytosol] + 3 H+ [periplasm] -> 3 H+ [cytosol] + 2 Sodium [periplasm] | several | - | - | -
NH4tpp: Ammonia reversible transport (periplasm) | Ammonium [periplasm] <-> Ammonium [cytosol] | several | - | none (spontaneous) | -
PIt2rpp: Phosphate reversible transport via symport (periplasm) | H+ [periplasm] + Phosphate [periplasm] <-> H+ [cytosol] + Phosphate [cytosol] | several | - | WP_042081676.1 | -
SULabcpp: Sulfate transport via ABC system (periplasm) | ATP [cytosol] + H2O [cytosol] + Sulfate [periplasm] -> ADP [cytosol] + H+ [cytosol] + Phosphate [cytosol] + Sulfate [cytosol] | several | 3.6.3.25 | WP_038322463.1 and WP_038322464.1 and WP_038322465.1 and WP_038322466.1 | -
TSULabcpp: Thiosulfate transport via ABC system (periplasm) | ATP [cytosol] + H2O [cytosol] + Thiosulfate [periplasm] -> ADP [cytosol] + H+ [cytosol] + Phosphate [cytosol] + Thiosulfate [cytosol] | several | 3.6.3.25 | WP_038322463.1 and WP_038322464.1 and WP_038322465.1 and WP_038322466.1 | -
ZN2abcpp: Zinc (Zn+2) ABC transporter, efflux (periplasm) | ATP [cytosol] + H2O [cytosol] + Zinc [cytosol] -> ADP [cytosol] + H+ [cytosol] + Phosphate [cytosol] + Zinc [periplasm] | several | 3.6.3.5 | WP_038322765.1 | -
ZN2t3pp: Zinc (Zn+2) transport out via proton antiport (periplasm) | Zinc [cytosol] + H+ [periplasm] -> H+ [cytosol] + Zinc [periplasm] | several | - | WP_038323340.1 | -
CD2t3pp: Cadmium (Cd+2) transport out via proton antiport (periplasm) | Cadmium [cytosol] + H+ [periplasm] -> H+ [cytosol] + Cadmium [periplasm] | several | - | WP_038323340.1 | -
CD2tpp: Cadmium (+2) transport in via permease (no H+) | Cadmium [periplasm] -> Cadmium [cytosol] | several | - | - | -
FE2abcpp: Iron (II) transport via ABC system (periplasm) | ATP [cytosol] + H2O [cytosol] + Fe2+ [periplasm] -> ADP [cytosol] + Fe2+ [cytosol] + H+ [cytosol] + Phosphate [cytosol] | several | - | WP_038323619.1 or WP_038323993.1 or WP_042082295.1 | -
FE2t3pp: Iron (Fe+2) transport out via proton antiport (periplasm) | Fe2+ [cytosol] + H+ [periplasm] -> H+ [cytosol] + Fe2+ [periplasm] | several | - | WP_038323340.1 | -
Kt2pp: Potassium transport in via proton symport (periplasm) | H+ [periplasm] + Potassium [periplasm] -> H+ [cytosol] + Potassium [cytosol] | several | - | WP_038324931.1 | -
Kt3pp: Potassium transport out via proton antiport (periplasm) | Potassium [cytosol] + H+ [periplasm] -> H+ [cytosol] + Potassium [periplasm] | several | - | WP_038324931.1 | -
NI2t3pp: Nickle (Ni+2) transport out via proton antiport (periplasm) | Nickel [cytosol] + H+ [periplasm] -> H+ [cytosol] + Nickel [periplasm] | several | - | WP_038323340.1 | -
NI2uabcpp: Nickel transport via ABC system (uptake, periplasm) | ATP [cytosol] + H2O [cytosol] + Nickel [periplasm] -> ADP [cytosol] + H+ [cytosol] + Nickel [cytosol] + Phosphate [cytosol] | several | 3.6.3.24 | WP_042081664.1 | -

Genes: WP_038323340.1, WP_052010398.1, WP_038323619.1, WP_038323993.1, WP_042082295.1, WP_038324931.1, WP_038325480.1, WP_042081664.1, WP_081928171.1, WP_038322463.1, WP_038322464.1, WP_038322465.1, WP_038322466.1, WP_042081676.1, WP_038322765.1